Organism: Erwinia tracheiphila. Proteins placed by automatic annotation (unreviewed entries).

Member: L-rhamnose mutarotase (EC 5.1.3.32). Genes: rhaM (SY86_03245, A0A0M2KBM2)
  alpha-L-rhamnose = beta-L-rhamnose [RHEA:25584]

Pathway: L-rhamnose metabolism (carbohydrate metabolism) in Erwinia tracheiphila.
